# Butanoate metabolism - Staphylococcus schweitzeri
KEGG pathway ssh00650
Organism: Staphylococcus schweitzeri (Prokaryotes > Bacteria > Bacilli > Staphylococcus)
The steps and any description are KEGG's general ones. This genome's genes are matched to them by orthology.
Class: Metabolism > Carbohydrate metabolism

Reactions
- Acetyl-CoA <=> Acetoacetyl-CoA. 2 Acetyl-CoA <=> CoA + Acetoacetyl-CoA (R00238, EC 2.3.1.9). Catalysed by acetyl-CoA C-acetyltransferase: NCTC13712_00300, NCTC13712_00527.
- Acetoacetyl-CoA + Acetyl-CoA => (S)-3-Hydroxy-3-methylglutaryl-CoA. (S)-3-Hydroxy-3-methylglutaryl-CoA + CoA <=> Acetyl-CoA + H2O + Acetoacetyl-CoA (R01978, EC 2.3.3.10). Catalysed by hydroxymethylglutaryl-CoA synthase: pksG (NCTC13712_02500).
- 4-Aminobutanoate <=> Succinate semialdehyde. 4-Aminobutanoate + 2-Oxoglutarate <=> Succinate semialdehyde + L-Glutamate (R01648, EC 2.6.1.19). Catalysed by 4-aminobutyrate aminotransferase: gabT (NCTC13712_02557).
- Succinate <=> Fumarate. Quinone + Succinate <=> Hydroquinone + Fumarate (R02164, EC 1.3.5.1). Catalysed by succinate dehydrogenase flavoprotein subunit: frdA (NCTC13712_01095); succinate dehydrogenase iron-sulfur subunit: frdB (NCTC13712_01096); succinate dehydrogenase cytochrome b subunit: sdhC (NCTC13712_01094).
- Pyruvate => Acetyl-CoA. Acetyl-CoA + Formate <=> CoA + Pyruvate (R00212, EC 2.3.1.54). Catalysed by formate C-acetyltransferase: pflB (NCTC13712_00172).
- Pyruvate => (S)-2-Acetolactate. (S)-2-Acetolactate + CO2 <=> 2 Pyruvate (R00226, EC 2.2.1.6). Catalysed by acetolactate synthase I/II/III large subunit: ilvB (NCTC13712_01990), budB (NCTC13712_02157); acetolactate synthase I/III small subunit: NCTC13712_01991.
- (S)-2-Acetolactate => (R)-Acetoin. (S)-2-Acetolactate <=> (R)-Acetoin + CO2 (R02948, EC 4.1.1.5). Catalysed by acetolactate decarboxylase: aldC_1 (NCTC13712_02156), aldC_2 (NCTC13712_02554).
- (R)-Acetoin <=> (R,R)-Butane-2,3-diol. (R,R)-Butane-2,3-diol + NAD+ <=> (R)-Acetoin + NADH + H+ (R02946, EC 1.1.1.4). Catalysed by meso-butanediol dehydrogenase / (S,S)-butanediol dehydrogenase / diacetyl reductase: butA (NCTC13712_00081).
- Diacetyl => (R)-Acetoin. (R)-Acetoin + NAD+ <=> Diacetyl + NADH + H+ (R02855, EC 1.1.1.303). Catalysed by meso-butanediol dehydrogenase / (S,S)-butanediol dehydrogenase / diacetyl reductase: butA.
- Diacetyl => (S)-Acetoin. Diacetyl + NADH + H+ <=> (S)-Acetoin + NAD+ (R09078, EC 1.1.1.304). Catalysed by meso-butanediol dehydrogenase / (S,S)-butanediol dehydrogenase / diacetyl reductase: butA.
- (S)-Acetoin <=> (S,S)-Butane-2,3-diol. (S,S)-Butane-2,3-diol + NAD+ <=> (S)-Acetoin + NADH + H+ (R03707, EC 1.1.1.76). Catalysed by meso-butanediol dehydrogenase / (S,S)-butanediol dehydrogenase / diacetyl reductase: butA.
- Pyruvate => Acetyl-CoA. 2 Reduced ferredoxin + Acetyl-CoA + CO2 + 2 H+ <=> 2 Oxidized ferredoxin + Pyruvate + CoA (R01196, EC 1.2.7.11). Catalysed by 2-oxoglutarate/2-oxoacid ferredoxin oxidoreductase subunit alpha: NCTC13712_01234; 2-oxoglutarate/2-oxoacid ferredoxin oxidoreductase subunit beta: porB (NCTC13712_01235).
- Butanal => Butanoyl-CoA. Butanal + CoA + NAD+ <=> Butanoyl-CoA + NADH + H+ (R01172, EC 1.2.1.10). Catalysed by acetaldehyde dehydrogenase / alcohol dehydrogenase: adhE (NCTC13712_00102).
- (S)-3-Hydroxybutanoyl-CoA <=> Acetoacetyl-CoA. (S)-3-Hydroxybutanoyl-CoA + NAD+ <=> Acetoacetyl-CoA + NADH + H+ (R01975, EC 1.1.1.35). Catalysed by 3-hydroxyacyl-CoA dehydrogenase: NCTC13712_00178.
- meso-2,3-Butanediol <=> (R)-Acetoin. meso-2,3-Butanediol + NAD+ <=> (R)-Acetoin + NADH + H+ (R10505, EC 1.1.1.-). Catalysed by meso-butanediol dehydrogenase / (S,S)-butanediol dehydrogenase / diacetyl reductase: butA.
